Regulon: HL.SW.v1.0.G044578 targets
Species: Humulus lupulus
Database: PlantRegMap
Method: promoter scan with the factor's binding motif, no further support

Genes with the motif in their promoter (602):
HL.SW.v1.0.G032142, HL.SW.v1.0.G031075, HL.SW.v1.0.G014577, HL.SW.v1.0.G004533, HL.SW.v1.0.G019840, HL.SW.v1.0.G011327, HL.SW.v1.0.G018697, HL.SW.v1.0.G030195, HL.SW.v1.0.G009301, HL.SW.v1.0.G018457, HL.SW.v1.0.G042735, HL.SW.v1.0.G010730, HL.SW.v1.0.G045109, HL.SW.v1.0.G016452, HL.SW.v1.0.G011958, HL.SW.v1.0.G010538, HL.SW.v1.0.G027850, HL.SW.v1.0.G040261, HL.SW.v1.0.G007313, HL.SW.v1.0.G026451, HL.SW.v1.0.G003425, HL.SW.v1.0.G027969, HL.SW.v1.0.G035346, HL.SW.v1.0.G026915, HL.SW.v1.0.G018438,
HL.SW.v1.0.G031493, HL.SW.v1.0.G009513, HL.SW.v1.0.G039868, HL.SW.v1.0.G017584, HL.SW.v1.0.G034083, HL.SW.v1.0.G007065, HL.SW.v1.0.G001412, HL.SW.v1.0.G033913, HL.SW.v1.0.G019311, HL.SW.v1.0.G005778, HL.SW.v1.0.G012222, HL.SW.v1.0.G026420, HL.SW.v1.0.G014268, HL.SW.v1.0.G001685, HL.SW.v1.0.G006753, HL.SW.v1.0.G042828, HL.SW.v1.0.G031409, HL.SW.v1.0.G007671, HL.SW.v1.0.G012694, HL.SW.v1.0.G008969, HL.SW.v1.0.G034324, HL.SW.v1.0.G009445, HL.SW.v1.0.G010719, HL.SW.v1.0.G030667, HL.SW.v1.0.G013211,
HL.SW.v1.0.G003398, HL.SW.v1.0.G017265, HL.SW.v1.0.G007654, HL.SW.v1.0.G008389, HL.SW.v1.0.G004582, HL.SW.v1.0.G024273, HL.SW.v1.0.G035517, HL.SW.v1.0.G029855, HL.SW.v1.0.G003524, HL.SW.v1.0.G016206, HL.SW.v1.0.G007769, HL.SW.v1.0.G044504, HL.SW.v1.0.G004181, HL.SW.v1.0.G024583, HL.SW.v1.0.G045187, HL.SW.v1.0.G033930, HL.SW.v1.0.G028091, HL.SW.v1.0.G009106, HL.SW.v1.0.G015798, HL.SW.v1.0.G006356, HL.SW.v1.0.G005699, HL.SW.v1.0.G014262, HL.SW.v1.0.G026919, HL.SW.v1.0.G009663, HL.SW.v1.0.G007582,
HL.SW.v1.0.G030600, HL.SW.v1.0.G030044, HL.SW.v1.0.G038127, HL.SW.v1.0.G010154, HL.SW.v1.0.G004014, HL.SW.v1.0.G006666, HL.SW.v1.0.G035446, HL.SW.v1.0.G020268, HL.SW.v1.0.G022521, HL.SW.v1.0.G031962, HL.SW.v1.0.G005559, HL.SW.v1.0.G035396, HL.SW.v1.0.G034830, HL.SW.v1.0.G019056, HL.SW.v1.0.G027358, HL.SW.v1.0.G003199, HL.SW.v1.0.G040557, HL.SW.v1.0.G020288, HL.SW.v1.0.G008968, HL.SW.v1.0.G033049, HL.SW.v1.0.G024318, HL.SW.v1.0.G015790, HL.SW.v1.0.G044881, HL.SW.v1.0.G014506, HL.SW.v1.0.G013252,
HL.SW.v1.0.G019448, HL.SW.v1.0.G007013, HL.SW.v1.0.G033782, HL.SW.v1.0.G021943, HL.SW.v1.0.G040639, HL.SW.v1.0.G031430, HL.SW.v1.0.G036137, HL.SW.v1.0.G017648, HL.SW.v1.0.G042378, HL.SW.v1.0.G040530, HL.SW.v1.0.G035229, HL.SW.v1.0.G035746, HL.SW.v1.0.G006626, HL.SW.v1.0.G020863, HL.SW.v1.0.G004775, HL.SW.v1.0.G027723, HL.SW.v1.0.G008904, HL.SW.v1.0.G035341, HL.SW.v1.0.G005981, HL.SW.v1.0.G038059, HL.SW.v1.0.G023811, HL.SW.v1.0.G034694, HL.SW.v1.0.G030294, HL.SW.v1.0.G023044, HL.SW.v1.0.G000508,
HL.SW.v1.0.G010397, HL.SW.v1.0.G045681, HL.SW.v1.0.G045649, HL.SW.v1.0.G009548, HL.SW.v1.0.G013950, HL.SW.v1.0.G014519, HL.SW.v1.0.G012724, HL.SW.v1.0.G027567, HL.SW.v1.0.G034141, HL.SW.v1.0.G040309, HL.SW.v1.0.G024552, HL.SW.v1.0.G023709, HL.SW.v1.0.G043224, HL.SW.v1.0.G014867, HL.SW.v1.0.G001883, HL.SW.v1.0.G044277, HL.SW.v1.0.G043945, HL.SW.v1.0.G014264, HL.SW.v1.0.G045504, HL.SW.v1.0.G005365, HL.SW.v1.0.G031123, HL.SW.v1.0.G018205, HL.SW.v1.0.G041452, HL.SW.v1.0.G013053, HL.SW.v1.0.G001686,
HL.SW.v1.0.G018723, HL.SW.v1.0.G037882, HL.SW.v1.0.G011003, HL.SW.v1.0.G000398, HL.SW.v1.0.G005482, HL.SW.v1.0.G028976, HL.SW.v1.0.G029977, HL.SW.v1.0.G032406, HL.SW.v1.0.G033048, HL.SW.v1.0.G033780, HL.SW.v1.0.G003823, HL.SW.v1.0.G020157, HL.SW.v1.0.G028392, HL.SW.v1.0.G042091, HL.SW.v1.0.G044265, HL.SW.v1.0.G017025, HL.SW.v1.0.G030118, HL.SW.v1.0.G001624, HL.SW.v1.0.G045521, HL.SW.v1.0.G019715, HL.SW.v1.0.G002136, HL.SW.v1.0.G045928, HL.SW.v1.0.G010264, HL.SW.v1.0.G018465, HL.SW.v1.0.G006024,
HL.SW.v1.0.G008129, HL.SW.v1.0.G025102, HL.SW.v1.0.G044288, HL.SW.v1.0.G017179, HL.SW.v1.0.G029445, HL.SW.v1.0.G012532, HL.SW.v1.0.G004597, HL.SW.v1.0.G005311, HL.SW.v1.0.G034898, HL.SW.v1.0.G002809, HL.SW.v1.0.G018425, HL.SW.v1.0.G042415, HL.SW.v1.0.G004896, HL.SW.v1.0.G042778, HL.SW.v1.0.G046662, HL.SW.v1.0.G002312, HL.SW.v1.0.G042558, HL.SW.v1.0.G036388, HL.SW.v1.0.G019032, HL.SW.v1.0.G033069, HL.SW.v1.0.G024886, HL.SW.v1.0.G001366, HL.SW.v1.0.G022241, HL.SW.v1.0.G028681, HL.SW.v1.0.G042190,
HL.SW.v1.0.G010008, HL.SW.v1.0.G025992, HL.SW.v1.0.G011237, HL.SW.v1.0.G044297, HL.SW.v1.0.G017768, HL.SW.v1.0.G003961, HL.SW.v1.0.G040562, HL.SW.v1.0.G028841, HL.SW.v1.0.G030098, HL.SW.v1.0.G017227, HL.SW.v1.0.G021929, HL.SW.v1.0.G045828, HL.SW.v1.0.G031148, HL.SW.v1.0.G032544, HL.SW.v1.0.G001881, HL.SW.v1.0.G009258, HL.SW.v1.0.G000277, HL.SW.v1.0.G045198, HL.SW.v1.0.G008540, HL.SW.v1.0.G007171, HL.SW.v1.0.G040963, HL.SW.v1.0.G025040, HL.SW.v1.0.G029385, HL.SW.v1.0.G006658, HL.SW.v1.0.G025271,
HL.SW.v1.0.G004368, HL.SW.v1.0.G040081, HL.SW.v1.0.G033303, HL.SW.v1.0.G030327, HL.SW.v1.0.G032039, HL.SW.v1.0.G027329, HL.SW.v1.0.G041268, HL.SW.v1.0.G045354, HL.SW.v1.0.G016462, HL.SW.v1.0.G031350, HL.SW.v1.0.G046523, HL.SW.v1.0.G030444, HL.SW.v1.0.G027529, HL.SW.v1.0.G042039, HL.SW.v1.0.G005630, HL.SW.v1.0.G002111, HL.SW.v1.0.G001287, HL.SW.v1.0.G034277, HL.SW.v1.0.G030403, HL.SW.v1.0.G046519, HL.SW.v1.0.G024985, HL.SW.v1.0.G025062, HL.SW.v1.0.G028180, HL.SW.v1.0.G002590, HL.SW.v1.0.G008785,
HL.SW.v1.0.G043704, HL.SW.v1.0.G019611, HL.SW.v1.0.G038454, HL.SW.v1.0.G015194, HL.SW.v1.0.G013740, HL.SW.v1.0.G014292, HL.SW.v1.0.G013511, HL.SW.v1.0.G009998, HL.SW.v1.0.G023954, HL.SW.v1.0.G028160, HL.SW.v1.0.G019040, HL.SW.v1.0.G000930, HL.SW.v1.0.G010307, HL.SW.v1.0.G040754, HL.SW.v1.0.G026083, HL.SW.v1.0.G020050, HL.SW.v1.0.G005018, HL.SW.v1.0.G038733, HL.SW.v1.0.G010097, HL.SW.v1.0.G027715, HL.SW.v1.0.G010581, HL.SW.v1.0.G035767, HL.SW.v1.0.G008452, HL.SW.v1.0.G041151, HL.SW.v1.0.G034693,
HL.SW.v1.0.G045420, HL.SW.v1.0.G044894, HL.SW.v1.0.G041267, HL.SW.v1.0.G045707, HL.SW.v1.0.G000991, HL.SW.v1.0.G009272, HL.SW.v1.0.G042711, HL.SW.v1.0.G011663, HL.SW.v1.0.G002751, HL.SW.v1.0.G035745, HL.SW.v1.0.G007330, HL.SW.v1.0.G032341, HL.SW.v1.0.G000533, HL.SW.v1.0.G045400, HL.SW.v1.0.G017164, HL.SW.v1.0.G038941, HL.SW.v1.0.G003044, HL.SW.v1.0.G039047, HL.SW.v1.0.G030639, HL.SW.v1.0.G009460, HL.SW.v1.0.G009856, HL.SW.v1.0.G010128, HL.SW.v1.0.G014688, HL.SW.v1.0.G033860, HL.SW.v1.0.G023482,
HL.SW.v1.0.G028296, HL.SW.v1.0.G035836, HL.SW.v1.0.G038008, HL.SW.v1.0.G027122, HL.SW.v1.0.G040109, HL.SW.v1.0.G010575, HL.SW.v1.0.G023106, HL.SW.v1.0.G030049, HL.SW.v1.0.G027866, HL.SW.v1.0.G038558, HL.SW.v1.0.G011620, HL.SW.v1.0.G038577, HL.SW.v1.0.G040442, HL.SW.v1.0.G042953, HL.SW.v1.0.G026258, HL.SW.v1.0.G006422, HL.SW.v1.0.G015847, HL.SW.v1.0.G046342, HL.SW.v1.0.G019206, HL.SW.v1.0.G032053, HL.SW.v1.0.G012604, HL.SW.v1.0.G036717, HL.SW.v1.0.G016937, HL.SW.v1.0.G025383, HL.SW.v1.0.G007226,
HL.SW.v1.0.G032639, HL.SW.v1.0.G034706, HL.SW.v1.0.G031892, HL.SW.v1.0.G024829, HL.SW.v1.0.G026662, HL.SW.v1.0.G042698, HL.SW.v1.0.G042540, HL.SW.v1.0.G023573, HL.SW.v1.0.G001321, HL.SW.v1.0.G036983, HL.SW.v1.0.G031526, HL.SW.v1.0.G031340, HL.SW.v1.0.G000075, HL.SW.v1.0.G036384, HL.SW.v1.0.G032121, HL.SW.v1.0.G001786, HL.SW.v1.0.G031642, HL.SW.v1.0.G010126, HL.SW.v1.0.G036934, HL.SW.v1.0.G036225, HL.SW.v1.0.G006380, HL.SW.v1.0.G025503, HL.SW.v1.0.G018061, HL.SW.v1.0.G040165, HL.SW.v1.0.G019161,
HL.SW.v1.0.G034624, HL.SW.v1.0.G027410, HL.SW.v1.0.G034165, HL.SW.v1.0.G034014, HL.SW.v1.0.G040416, HL.SW.v1.0.G007056, HL.SW.v1.0.G007183, HL.SW.v1.0.G009202, HL.SW.v1.0.G044244, HL.SW.v1.0.G013496, HL.SW.v1.0.G023930, HL.SW.v1.0.G007740, HL.SW.v1.0.G008514, HL.SW.v1.0.G028592, HL.SW.v1.0.G031301, HL.SW.v1.0.G035835, HL.SW.v1.0.G040866, HL.SW.v1.0.G040805, HL.SW.v1.0.G010660, HL.SW.v1.0.G002248, HL.SW.v1.0.G041761, HL.SW.v1.0.G012098, HL.SW.v1.0.G032353, HL.SW.v1.0.G031321, HL.SW.v1.0.G004449,
HL.SW.v1.0.G011322, HL.SW.v1.0.G045053, HL.SW.v1.0.G027125, HL.SW.v1.0.G012122, HL.SW.v1.0.G016828, HL.SW.v1.0.G005042, HL.SW.v1.0.G016205, HL.SW.v1.0.G038713, HL.SW.v1.0.G016061, HL.SW.v1.0.G002744, HL.SW.v1.0.G036806, HL.SW.v1.0.G018604, HL.SW.v1.0.G024873, HL.SW.v1.0.G022678, HL.SW.v1.0.G005819, HL.SW.v1.0.G007104, HL.SW.v1.0.G045032, HL.SW.v1.0.G026900, HL.SW.v1.0.G005800, HL.SW.v1.0.G032361, HL.SW.v1.0.G033386, HL.SW.v1.0.G043109, HL.SW.v1.0.G027788, HL.SW.v1.0.G043642, HL.SW.v1.0.G016907,
HL.SW.v1.0.G040498, HL.SW.v1.0.G006601, HL.SW.v1.0.G038803, HL.SW.v1.0.G023725, HL.SW.v1.0.G038757, HL.SW.v1.0.G014117, HL.SW.v1.0.G030885, HL.SW.v1.0.G007690, HL.SW.v1.0.G024457, HL.SW.v1.0.G009329, HL.SW.v1.0.G011212, HL.SW.v1.0.G042766, HL.SW.v1.0.G039954, HL.SW.v1.0.G032503, HL.SW.v1.0.G008907, HL.SW.v1.0.G002752, HL.SW.v1.0.G035177, HL.SW.v1.0.G010207, HL.SW.v1.0.G038280, HL.SW.v1.0.G043846, HL.SW.v1.0.G002731, HL.SW.v1.0.G031451, HL.SW.v1.0.G026379, HL.SW.v1.0.G001085, HL.SW.v1.0.G012588,
HL.SW.v1.0.G012322, HL.SW.v1.0.G023668, HL.SW.v1.0.G018768, HL.SW.v1.0.G019953, HL.SW.v1.0.G019392, HL.SW.v1.0.G015104, HL.SW.v1.0.G020603, HL.SW.v1.0.G029710, HL.SW.v1.0.G009792, HL.SW.v1.0.G007855, HL.SW.v1.0.G000830, HL.SW.v1.0.G005155, HL.SW.v1.0.G032429, HL.SW.v1.0.G002761, HL.SW.v1.0.G006352, HL.SW.v1.0.G013242, HL.SW.v1.0.G004784, HL.SW.v1.0.G016908, HL.SW.v1.0.G021412, HL.SW.v1.0.G015094, HL.SW.v1.0.G014766, HL.SW.v1.0.G018173, HL.SW.v1.0.G037279, HL.SW.v1.0.G004173, HL.SW.v1.0.G018080,
HL.SW.v1.0.G010322, HL.SW.v1.0.G036248, HL.SW.v1.0.G042699, HL.SW.v1.0.G000999, HL.SW.v1.0.G007119, HL.SW.v1.0.G003015, HL.SW.v1.0.G005233, HL.SW.v1.0.G039855, HL.SW.v1.0.G043412, HL.SW.v1.0.G001894, HL.SW.v1.0.G026825, HL.SW.v1.0.G020677, HL.SW.v1.0.G010556, HL.SW.v1.0.G020975, HL.SW.v1.0.G006705, HL.SW.v1.0.G016455, HL.SW.v1.0.G004957, HL.SW.v1.0.G020073, HL.SW.v1.0.G027507, HL.SW.v1.0.G025460, HL.SW.v1.0.G000495, HL.SW.v1.0.G011342, HL.SW.v1.0.G011616, HL.SW.v1.0.G020737, HL.SW.v1.0.G020670,
HL.SW.v1.0.G011325, HL.SW.v1.0.G025738, HL.SW.v1.0.G042481, HL.SW.v1.0.G032072, HL.SW.v1.0.G007850, HL.SW.v1.0.G012858, HL.SW.v1.0.G033689, HL.SW.v1.0.G009903, HL.SW.v1.0.G025444, HL.SW.v1.0.G028487, HL.SW.v1.0.G004688, HL.SW.v1.0.G003188, HL.SW.v1.0.G036207, HL.SW.v1.0.G030635, HL.SW.v1.0.G007499, HL.SW.v1.0.G008078, HL.SW.v1.0.G038834, HL.SW.v1.0.G040663, HL.SW.v1.0.G024953, HL.SW.v1.0.G025847, HL.SW.v1.0.G030673, HL.SW.v1.0.G044771, HL.SW.v1.0.G040535, HL.SW.v1.0.G009151, HL.SW.v1.0.G024319,
HL.SW.v1.0.G035720, HL.SW.v1.0.G034206, HL.SW.v1.0.G033490, HL.SW.v1.0.G044298, HL.SW.v1.0.G022780, HL.SW.v1.0.G030281, HL.SW.v1.0.G011162, HL.SW.v1.0.G009567, HL.SW.v1.0.G002870, HL.SW.v1.0.G001909, HL.SW.v1.0.G007103, HL.SW.v1.0.G020396, HL.SW.v1.0.G016144, HL.SW.v1.0.G025441, HL.SW.v1.0.G046514, HL.SW.v1.0.G016186, HL.SW.v1.0.G028049, HL.SW.v1.0.G015864, HL.SW.v1.0.G040343, HL.SW.v1.0.G001491, HL.SW.v1.0.G015509, HL.SW.v1.0.G007851, HL.SW.v1.0.G029843, HL.SW.v1.0.G030430, HL.SW.v1.0.G020540,
HL.SW.v1.0.G002743, HL.SW.v1.0.G016005, HL.SW.v1.0.G018562, HL.SW.v1.0.G022828, HL.SW.v1.0.G002576, HL.SW.v1.0.G023400, HL.SW.v1.0.G011518, HL.SW.v1.0.G043633, HL.SW.v1.0.G003822, HL.SW.v1.0.G040377, HL.SW.v1.0.G018526, HL.SW.v1.0.G004947, HL.SW.v1.0.G031354, HL.SW.v1.0.G044925, HL.SW.v1.0.G042438, HL.SW.v1.0.G002811, HL.SW.v1.0.G038846, HL.SW.v1.0.G019674, HL.SW.v1.0.G011933, HL.SW.v1.0.G032209, HL.SW.v1.0.G013985, HL.SW.v1.0.G028739, HL.SW.v1.0.G022230, HL.SW.v1.0.G008267, HL.SW.v1.0.G002662,
HL.SW.v1.0.G022160, HL.SW.v1.0.G028704, HL.SW.v1.0.G028266, HL.SW.v1.0.G009110, HL.SW.v1.0.G045425, HL.SW.v1.0.G031998, HL.SW.v1.0.G015343, HL.SW.v1.0.G010165, HL.SW.v1.0.G008438, HL.SW.v1.0.G009886, HL.SW.v1.0.G038537, HL.SW.v1.0.G019869, HL.SW.v1.0.G025965, HL.SW.v1.0.G046441, HL.SW.v1.0.G046713, HL.SW.v1.0.G042293, HL.SW.v1.0.G037804, HL.SW.v1.0.G038151, HL.SW.v1.0.G025186, HL.SW.v1.0.G006764, HL.SW.v1.0.G006381, HL.SW.v1.0.G027556, HL.SW.v1.0.G000178, HL.SW.v1.0.G017835, HL.SW.v1.0.G038349,
HL.SW.v1.0.G017031, HL.SW.v1.0.G024311, HL.SW.v1.0.G004263, HL.SW.v1.0.G012533, HL.SW.v1.0.G007624, HL.SW.v1.0.G042452, HL.SW.v1.0.G032015, HL.SW.v1.0.G003185, HL.SW.v1.0.G046311, HL.SW.v1.0.G010666, HL.SW.v1.0.G034946, HL.SW.v1.0.G026972, HL.SW.v1.0.G012293, HL.SW.v1.0.G026349, HL.SW.v1.0.G036880, HL.SW.v1.0.G039015, HL.SW.v1.0.G042239, HL.SW.v1.0.G011913, HL.SW.v1.0.G029827, HL.SW.v1.0.G020173, HL.SW.v1.0.G011043, HL.SW.v1.0.G022541, HL.SW.v1.0.G008757, HL.SW.v1.0.G028251, HL.SW.v1.0.G001607,
HL.SW.v1.0.G013986, HL.SW.v1.0.G033892
